Organism: Arenimonas composti TR7-09 = DSM 18010. Proteins placed by automatic annotation (unreviewed entries).

Sub-pathway: IMP from 5-formamido-1-(5-phospho-D-ribosyl)imidazole-4-carboxamide
Step 1 of 1: IMP cyclohydrolase (EC 3.5.4.10); phosphoribosylaminoimidazolecarboxamide formyltransferase (EC 2.1.2.3). Genes: purH (P873_12175, A0A091B903)
  IMP + H2O = 5-formamido-1-(5-phospho-D-ribosyl)imidazole-4-carboxamide [RHEA:18445]
  (6R)-10-formyltetrahydrofolate + 5-amino-1-(5-phospho-beta-D-ribosyl)imidazole-4-carboxamide = 5-formamido-1-(5-phospho-D-ribosyl)imidazole-4-carboxamide + (6S)-5,6,7,8-tetrahydrofolate [RHEA:22192]

Sub-pathway: N(1)-(5-phospho-D-ribosyl)glycinamide from 5-phospho-alpha-D-ribose 1-diphosphate
Step 1 of 2: amidophosphoribosyltransferase (EC 2.4.2.14). Genes: purF (P873_13975, A0A091BAS3)
  5-phospho-beta-D-ribosylamine + L-glutamate + diphosphate = 5-phospho-alpha-D-ribose 1-diphosphate + L-glutamine + H2O [RHEA:14905]
Step 2 of 2: phosphoribosylamine--glycine ligase (EC 6.3.4.13). Genes: purD (P873_12185, A0A091BCE2)
  5-phospho-beta-D-ribosylamine + glycine + ATP = N(1)-(5-phospho-beta-D-ribosyl)glycinamide + ADP + phosphate + H(+) [RHEA:17453]

Sub-pathway: N(2)-formyl-N(1)-(5-phospho-D-ribosyl)glycinamide from N(1)-(5-phospho-D-ribosyl)glycinamide (10-formyl THF route)
Step 1 of 1: phosphoribosylglycinamide formyltransferase 1 (EC 2.1.2.2). Genes: purN (P873_02675, A0A091BFH1)
  N(1)-(5-phospho-beta-D-ribosyl)glycinamide + (6R)-10-formyltetrahydrofolate = N(2)-formyl-N(1)-(5-phospho-beta-D-ribosyl)glycinamide + (6S)-5,6,7,8-tetrahydrofolate + H(+) [RHEA:15053]

Sub-pathway: N(2)-formyl-N(1)-(5-phospho-D-ribosyl)glycinamide from N(1)-(5-phospho-D-ribosyl)glycinamide (formate route)
Step 1 of 1: phosphoribosylglycinamide formyltransferase 2 (EC 6.3.1.21). Genes: purT (P873_09285, A0A091BZE5)
  N(1)-(5-phospho-beta-D-ribosyl)glycinamide + formate + ATP = N(2)-formyl-N(1)-(5-phospho-beta-D-ribosyl)glycinamide + ADP + phosphate + H(+) [RHEA:24829]

Sub-pathway: 5-amino-1-(5-phospho-D-ribosyl)imidazole from N(2)-formyl-N(1)-(5-phospho-D-ribosyl)glycinamide
Step 1 of 2: phosphoribosylformylglycinamidine synthase (EC 6.3.5.3). Genes: purL (P873_03455, A0A091BII4)
  N(2)-formyl-N(1)-(5-phospho-beta-D-ribosyl)glycinamide + L-glutamine + ATP + H2O = 2-formamido-N(1)-(5-O-phospho-beta-D-ribosyl)acetamidine + L-glutamate + ADP + phosphate + H(+) [RHEA:17129]
Step 2 of 2: phosphoribosylformylglycinamidine cyclo-ligase (EC 6.3.3.1). Genes: purM (P873_02670, A0A091BIW0)
  2-formamido-N(1)-(5-O-phospho-beta-D-ribosyl)acetamidine + ATP = 5-amino-1-(5-phospho-beta-D-ribosyl)imidazole + ADP + phosphate + H(+) [RHEA:23032]

Sub-pathway: 5-amino-1-(5-phospho-D-ribosyl)imidazole-4-carboxylate from 5-amino-1-(5-phospho-D-ribosyl)imidazole (N5-CAIR route)
Step 1 of 2: 5-(carboxyamino)imidazole ribonucleotide synthase (EC 6.3.4.18). Genes: purK (P873_04370, A0A091BK11)
  5-amino-1-(5-phospho-beta-D-ribosyl)imidazole + hydrogencarbonate + ATP = 5-carboxyamino-1-(5-phospho-D-ribosyl)imidazole + ADP + phosphate + 2 H(+) [RHEA:19317]
Step 2 of 2: 5-(carboxyamino)imidazole ribonucleotide mutase (EC 5.4.99.18). Genes: purE (P873_04375, A0A091C3B1)
  5-carboxyamino-1-(5-phospho-D-ribosyl)imidazole + H(+) = 5-amino-1-(5-phospho-D-ribosyl)imidazole-4-carboxylate [RHEA:13193]

Sub-pathway: 5-amino-1-(5-phospho-D-ribosyl)imidazole-4-carboxamide from 5-amino-1-(5-phospho-D-ribosyl)imidazole-4-carboxylate
Step 1 of 2: phosphoribosylaminoimidazolesuccinocarboxamide synthase (EC 6.3.2.6). Genes: purC (P873_03685, A0A091C403)
  5-amino-1-(5-phospho-D-ribosyl)imidazole-4-carboxylate + L-aspartate + ATP = (2S)-2-[5-amino-1-(5-phospho-beta-D-ribosyl)imidazole-4-carboxamido]succinate + ADP + phosphate + 2 H(+) [RHEA:22628]
Step 2 of 2: adenylosuccinate lyase (EC 4.3.2.2). Genes: P873_00570 (A0A091BJC0)
  (2S)-2-[5-amino-1-(5-phospho-beta-D-ribosyl)imidazole-4-carboxamido]succinate = 5-amino-1-(5-phospho-beta-D-ribosyl)imidazole-4-carboxamide + fumarate [RHEA:23920]
  N(6)-(1,2-dicarboxyethyl)-AMP = fumarate + AMP [RHEA:16853]

Pathway: IMP biosynthesis via de novo pathway (purine metabolism) in Arenimonas composti TR7-09 = DSM 18010.
